Pathway: Glycosphingolipid biosynthesis - lacto and neolacto series - Anopheles moucheti
KEGG pathway amou00601
Organism: Anopheles moucheti (Eukaryotes > Animals > Insects > Diptera)
Genes are placed on KEGG's reference pathway by orthology. The organism may not use every step.
Only part of this genome's gene assignments is listed here.
Class: Metabolism > Glycan biosynthesis and metabolism

Reactions
Paragloboside => IV4Gala-nLc4-Cer. UDP-D-galactose + Paragloboside <=> UDP + IV4Gala-nLc4-Cer (R11375, EC 2.4.1.228). Catalysed by lactosylceramide 4-alpha-galactosyltransferase: 128300324, 128305856.
